Ethanolamine degradation in Marinobacter flavimaris

Class: Amine and polyamine degradation. Proteins placed by automatic annotation (unreviewed entries).

Member: ethanolamine ammonia-lyase (EC 4.3.1.7). Genes: eutC (DXI23_07875, A0A3D8H3J4), eutB (DXI23_07880, A0A3D8H3M5)
  ethanolamine = acetaldehyde + NH4(+) [RHEA:15313]
